Glutathione biosynthesis in Jannaschia faecimaris

Class: Sulfur metabolism. Proteins placed by automatic annotation (unreviewed entries).

Sub-pathway: glutathione from L-cysteine and L-glutamate
Step 2 of 2: glutathione synthase (EC 6.3.2.3). Genes: gshB (SAMN05444004_11471, A0A1H3SZG0)
  gamma-L-glutamyl-L-cysteine + glycine + ATP = glutathione + ADP + phosphate + H(+) [RHEA:13557]
